Organism: Phyllobacterium endophyticum. Proteins placed by automatic annotation (unreviewed entries).

Sub-pathway: succinyl-CoA from propanoyl-CoA
Step 1 of 3: propionyl-CoA carboxylase (EC 6.4.1.3). Genes: CU100_10585 (A0A2P7AV32)
  propanoyl-CoA + hydrogencarbonate + ATP = (S)-methylmalonyl-CoA + ADP + phosphate + H(+) [RHEA:23720]

Pathway: propanoyl-CoA degradation (metabolic intermediate metabolism) in Phyllobacterium endophyticum.
